A KEGG organism pathway
Organism: Fructilactobacillus carniphilus (Prokaryotes > Bacteria > Bacilli > Fructilactobacillus)
The steps and any description are KEGG's general ones. This genome's genes are matched to them by orthology.
Only part of this genome's gene assignments is listed here.

[Genes]
- rpoC (M3M37_00575): DNA-directed RNA polymerase subunit beta' [K03046; EC 2.7.7.6]
- rpoE (M3M37_04710): DNA-directed RNA polymerase subunit delta [K03048]
- rpoZ (M3M37_02725): DNA-directed RNA polymerase subunit omega [K03060; EC 2.7.7.6]

Name of this pathway: RNA polymerase - Fructilactobacillus carniphilus
KEGG pathway fcp03020
Class: Genetic Information Processing > Transcription
